Organism: Brassica rapa
Source: MapMan bin assignment (PLAZA 5.0)

Exocyst complex (54):
BraA01t00628Z BraA01t04258Z BraA01t04296Z BraA02t04766Z BraA02t05200Z BraA02t05772Z BraA02t05845Z BraA02t06254Z BraA02t06345Z BraA02t07454Z BraA02t08660Z BraA03t09896Z BraA03t09922Z BraA03t09964Z BraA03t10465Z BraA03t10535Z BraA03t12765Z BraA03t12817Z BraA03t13795Z BraA04t16186Z BraA04t17740Z BraA04t18455Z BraA05t19663Z BraA05t19664Z BraA05t19665Z
BraA05t20852Z BraA05t22345Z BraA05t22668Z BraA05t22669Z BraA05t22732Z BraA06t23442Z BraA06t23696Z BraA06t26902Z BraA07t29621Z BraA07t30471Z BraA07t30658Z BraA07t30693Z BraA07t31362Z BraA08t32175Z BraA08t33819Z BraA08t35314Z BraA08t35326Z BraA09t35836Z BraA09t40270Z BraA09t40404Z BraA10t42816Z BraA10t42896Z BraA10t43780Z BraA10t44508Z BraA10t44568Z
BraA10t44609Z BraA10t45287Z BraSC35t45968Z BraSC37t46132Z

Exocytosis regulation (15):
BraA09t42164Z, BraA07t27784Z, BraA08t35629Z, BraA01t03142Z, BraA09t39874Z, BraA09t37320Z, BraA01t01587Z, BraA08t32936Z, BraA06t23606Z, BraA10t44557Z, BraA05t19957Z, BraA05t22995Z, BraA10t42478Z, BraA06t23986Z, BraA05t21416Z

Secretory (10):
BraA01t00734Z, BraA03t12582Z, BraA06t23816Z, BraA07t27938Z, BraA07t27939Z, BraA07t29362Z, BraA08t33893Z, BraA08t35375Z, BraA08t35379Z, BraSC132t45514Z

MapMan bin: Vesicle trafficking > exocytic trafficking
Identifier: 22.5
Parent bin: Vesicle trafficking
Child terms with annotated genes: Vesicle trafficking > exocytic trafficking > Exocyst complex (54); Vesicle trafficking > exocytic trafficking > exocytosis regulation (15); Vesicle trafficking > exocytic trafficking > secretory vesicle trafficking (10)
